A KEGG organism pathway
Organism: Metabacillus sediminis (Prokaryotes > Bacteria > Bacilli > Metabacillus)
Derived from the reference map by orthology, which does not show that the pathway is active here.
Only part of this genome's gene assignments is listed here.

Reactions
- Chloroacetaldehyde => Chloroacetic acid. Chloroacetaldehyde + NAD+ + H2O <=> Chloroacetic acid + NADH + H+ (R05286, EC 1.2.1.3). Catalysed by aldehyde dehydrogenase (NAD+): WCV65_02040, WCV65_05670.
- Chloroacetic acid => Glycolate. Chloroacetic acid + H2O <=> Glycolate + Hydrochloric acid (R05287, EC 3.8.1.2). Catalysed by 2-haloacid dehalogenase: WCV65_18300.
- trans-3-Chloroallyl aldehyde => trans-3-Chloroacrylic acid. trans-3-Chloroallyl aldehyde + H2O <=> trans-3-Chloroacrylic acid + 2 H+ (R05237, EC 1.2.1.3). Catalysed by aldehyde dehydrogenase (NAD+): WCV65_02040, WCV65_05670.
- cis-3-Chloroallyl aldehyde => cis-3-Chloroacrylic acid. cis-3-Chloroallyl aldehyde + H2O <=> cis-3-Chloroacrylic acid + 2 H+ (R05238, EC 1.2.1.3). Catalysed by aldehyde dehydrogenase (NAD+): WCV65_02040, WCV65_05670.

The pathway described above: Chloroalkane and chloroalkene degradation - Metabacillus sediminis
KEGG pathway msee00625
Class: Metabolism > Xenobiotics biodegradation and metabolism
